Organism: Cicer arietinum
Source: PlantRegMap
Method: promoter motif matches that lie in conserved elements or pass the FunTFBS conservation filter

Targets with a functional binding site (FunTFBS) (21):
LOC101489097, LOC101511469, LOC101515416, LOC101488640, LOC101510839, LOC101499591, LOC101505040, LOC101509255, LOC101488445, LOC101489238, LOC101489414, LOC101504010, LOC101488666, LOC101506843, LOC101496984, LOC101511869, LOC101496817, LOC101496689, LOC101488766, LOC101503652, LOC101507745

Targets with a motif in a conserved element (164):
LOC101488390, LOC101488507, LOC101488542, LOC101488853, LOC101488877, LOC101488915, LOC101488995, LOC101489173, LOC101489753, LOC101489863, LOC101490103, LOC101490679, LOC101490819, LOC101490973, LOC101491048, LOC101491374, LOC101491599, LOC101491614, LOC101491775, LOC101491872, LOC101492065, LOC101492105, LOC101492234, LOC101492288, LOC101493112,
LOC101493153, LOC101493395, LOC101493554, LOC101493918, LOC101493983, LOC101494101, LOC101494525, LOC101494578, LOC101495002, LOC101495138, LOC101495630, LOC101495669, LOC101495914, LOC101495944, LOC101496058, LOC101496169, LOC101496441, LOC101496973, LOC101496978, LOC101497126, LOC101497219, LOC101497498, LOC101497663, LOC101497771, LOC101497967,
LOC101498235, LOC101498633, LOC101498745, LOC101498971, LOC101499170, LOC101499391, LOC101499714, LOC101499746, LOC101499946, LOC101500891, LOC101501250, LOC101501841, LOC101501911, LOC101502113, LOC101502125, LOC101502161, LOC101502185, LOC101502316, LOC101502465, LOC101502881, LOC101503117, LOC101503158, LOC101503267, LOC101503361, LOC101503456,
LOC101503658, LOC101504009, LOC101504218, LOC101504337, LOC101504705, LOC101504897, LOC101505031, LOC101505294, LOC101505375, LOC101505565, LOC101505784, LOC101505927, LOC101505974, LOC101506191, LOC101506346, LOC101506437, LOC101506515, LOC101506707, LOC101507013, LOC101507179, LOC101507508, LOC101507538, LOC101507599, LOC101507810, LOC101507836,
LOC101507863, LOC101507931, LOC101507986, LOC101508034, LOC101508265, LOC101508440, LOC101508823, LOC101509414, LOC101509554, LOC101509608, LOC101509779, LOC101509954, LOC101510089, LOC101510201, LOC101510439, LOC101510510, LOC101510618, LOC101510663, LOC101510679, LOC101510788, LOC101510985, LOC101511209, LOC101511210, LOC101511239, LOC101511557,
LOC101511919, LOC101512065, LOC101512401, LOC101512478, LOC101512809, LOC101512881, LOC101512899, LOC101512962, LOC101513061, LOC101513106, LOC101513217, LOC101513248, LOC101513427, LOC101513793, LOC101513810, LOC101513859, LOC101514213, LOC101514255, LOC101514540, LOC101514604, LOC101514608, LOC101514775, LOC101515295, LOC101515337, LOC105851093,
LOC105851522, LOC105851563, LOC105852264, LOC105852455, LOC105852839, NAC5, PIMT2, rpl16, TRNAL-AAG, TRNAN-GUU, TRNAR-ACG, TRNAV-AAC, trnN-GUU, trnR-ACG

Regulon: LOC101508745 targets
Product: transcription factor MTB3
